Folate biosynthesis - Ursus maritimus (polar bear)
KEGG pathway umr00790
Organism: Ursus maritimus (polar bear) (Eukaryotes > Animals > Mammals > Carnivora)
Genes are placed on KEGG's reference pathway by orthology. The organism may not use every step.
Class: Metabolism > Metabolism of cofactors and vitamins

Tetrahydrobiopterin biosynthesis, GTP => BH4 (module M00842, complete in this genome):
1) GTP => Formamidopyrimidine nucleoside triphosphate. GTP + H2O <=> Formamidopyrimidine nucleoside triphosphate (R00428, EC 3.5.4.16). Catalysed by GTP cyclohydrolase IA: 103674563.
2) Formamidopyrimidine nucleoside triphosphate => 2,5-Diaminopyrimidine nucleoside triphosphate. Formamidopyrimidine nucleoside triphosphate + H2O <=> 2,5-Diaminopyrimidine nucleoside triphosphate + Formate (R05046, EC 3.5.4.16). Catalysed by GTP cyclohydrolase IA: 103674563.
3) 2,5-Diaminopyrimidine nucleoside triphosphate <=> 2,5-Diamino-6-(5'-triphosphoryl-3',4'-trihydroxy-2'-oxopentyl)-amino-4-oxopyrimidine (R05048, EC 3.5.4.16). Catalysed by GTP cyclohydrolase IA: 103674563.
4) 2,5-Diamino-6-(5'-triphosphoryl-3',4'-trihydroxy-2'-oxopentyl)-amino-4-oxopyrimidine => 7,8-Dihydroneopterin 3'-triphosphate. 7,8-Dihydroneopterin 3'-triphosphate + H2O <=> 2,5-Diamino-6-(5'-triphosphoryl-3',4'-trihydroxy-2'-oxopentyl)-amino-4-oxopyrimidine (R04639, EC 3.5.4.16). Catalysed by GTP cyclohydrolase IA: 103674563.
5) 7,8-Dihydroneopterin 3'-triphosphate => 6-Pyruvoyltetrahydropterin. 7,8-Dihydroneopterin 3'-triphosphate <=> 6-Pyruvoyltetrahydropterin + Triphosphate (R04286, EC 4.2.3.12). Catalysed by 6-pyruvoyltetrahydropterin/6-carboxytetrahydropterin synthase: PTS (103662530).
6) 6-Pyruvoyltetrahydropterin => Tetrahydrobiopterin. Tetrahydrobiopterin + 2 NADP+ <=> 6-Pyruvoyltetrahydropterin + 2 NADPH + 2 H+ (R08208, EC 1.1.1.153). Catalysed by sepiapterin reductase: SPR (103671822).

Molybdenum cofactor biosynthesis, GTP => molybdenum cofactor (module M00880, complete in this genome):
1) GTP => (8S)-3',8-Cyclo-7,8-dihydroguanosine 5'-triphosphate. GTP + S-Adenosyl-L-methionine + Reduced acceptor <=> (8S)-3',8-Cyclo-7,8-dihydroguanosine 5'-triphosphate + 5'-Deoxyadenosine + L-Methionine + Acceptor (R09394, EC 4.1.99.22). Catalysed by GTP 3',8-cyclase / cyclic pyranopterin monophosphate synthase: MOCS1 (103680873).
2) (8S)-3',8-Cyclo-7,8-dihydroguanosine 5'-triphosphate => Precursor Z. (8S)-3',8-Cyclo-7,8-dihydroguanosine 5'-triphosphate + H2O <=> Precursor Z + Diphosphate (R11372, EC 4.6.1.17). Catalysed by GTP 3',8-cyclase / cyclic pyranopterin monophosphate synthase: MOCS1.
3) Precursor Z => Molybdopterin. Precursor Z + 2 Thiocarboxy-[sulfur-carrier protein] <=> Molybdopterin + 2 Sulfur-carrier protein (R09395, EC 2.8.1.12). Catalysed by molybdopterin synthase catalytic subunit: MOCS2 (103664634).
4) Molybdopterin => Adenylated molybdopterin. ATP + Molybdopterin <=> Diphosphate + Adenylated molybdopterin (R09726, EC 2.7.7.75). Catalysed by gephyrin: GPHN (103672025).
5) Adenylated molybdopterin => Molybdoenzyme molybdenum cofactor. Adenylated molybdopterin + Molybdate <=> Molybdoenzyme molybdenum cofactor + AMP + H2O (R09735, EC 2.10.1.1). Catalysed by gephyrin: GPHN.

Tetrahydrofolate biosynthesis, GTP => THF (module M00126, partly present):
1) GTP => Formamidopyrimidine nucleoside triphosphate. Reaction R00428 (103674563), as in step 1 of module M00842.
2) Formamidopyrimidine nucleoside triphosphate => 2,5-Diaminopyrimidine nucleoside triphosphate. Reaction R05046 (103674563), as in step 2 of module M00842.
3) 2,5-Diaminopyrimidine nucleoside triphosphate => 2,5-Diamino-6-(5'-triphosphoryl-3',4'-trihydroxy-2'-oxopentyl)-amino-4-oxopyrimidine. Reaction R05048 (103674563), as in step 3 of module M00842.
4) 2,5-Diamino-6-(5'-triphosphoryl-3',4'-trihydroxy-2'-oxopentyl)-amino-4-oxopyrimidine => 7,8-Dihydroneopterin 3'-triphosphate. Reaction R04639 (103674563), as in step 4 of module M00842.
5) 7,8-Dihydroneopterin 3'-triphosphate => Dihydroneopterin phosphate. Reaction R04638. No gene is listed for this step.
6) Dihydroneopterin phosphate => 7,8-Dihydroneopterin. Reaction R04621. No gene is listed for this step.
Alternative to steps 5-6: 7,8-Dihydroneopterin 3'-triphosphate => 7,8-Dihydroneopterin. 7,8-Dihydroneopterin 3'-triphosphate + 3 H2O <=> 7,8-Dihydroneopterin + 3 Orthophosphate (R04620, EC 3.1.3.1). Catalysed by alkaline phosphatase: ALPI (103662846), ALPL (103666583).
7) 7,8-Dihydroneopterin => 6-(Hydroxymethyl)-7,8-dihydropterin. Reaction R03504. No gene is listed for this step.
8) 6-(Hydroxymethyl)-7,8-dihydropterin => 6-Hydroxymethyl-7,8-dihydropterin diphosphate. Reaction R03503. No gene is listed for this step.
9) From the product of step 7: 6-(Hydroxymethyl)-7,8-dihydropterin => Dihydropteroate. Reaction R03066. No gene is listed for this step.
10) From the product of step 8: 6-Hydroxymethyl-7,8-dihydropterin diphosphate => Dihydropteroate. Reaction R03067. No gene is listed for this step.
11) Dihydropteroate => Dihydrofolate. ATP + Dihydropteroate + L-Glutamate <=> ADP + Orthophosphate + Dihydrofolate (R02237, EC 6.3.2.17). Catalysed by folylpolyglutamate synthase: FPGS (103670449).
12) Dihydrofolate <=> Tetrahydrofolate. Tetrahydrofolate + NAD+ <=> Dihydrofolate + NADH + H+ (R00936, EC 1.5.1.3). Catalysed by dihydrofolate reductase: 103663014, DHFR (103681471). Alternatively: Tetrahydrofolate + NADP+ <=> Dihydrofolate + NADPH + H+ (R00939, EC 1.5.1.3). Catalysed by dihydrofolate reductase: 103663014, DHFR.

Further reactions:
7,8-Dihydroneopterin 3'-triphosphate => 6-Carboxy-5,6,7,8-tetrahydropterin. 7,8-Dihydroneopterin 3'-triphosphate + H2O <=> 6-Carboxy-5,6,7,8-tetrahydropterin + Acetaldehyde + Triphosphate (R09959, EC 4.1.2.50). Catalysed by 6-pyruvoyltetrahydropterin/6-carboxytetrahydropterin synthase: PTS.
Dihydrofolate <=> Folate. Dihydrofolate + NAD+ <=> Folate + NADH + H+ (R02235, EC 1.5.1.3). Catalysed by dihydrofolate reductase: 103663014, DHFR.
Folate => Tetrahydrofolate. Tetrahydrofolate + 2 NAD+ <=> Folate + 2 NADH + 2 H+ (R00937, EC 1.5.1.3). Catalysed by dihydrofolate reductase: 103663014, DHFR.
Tetrahydrofolate <=> THF-L-glutamate. ATP + Tetrahydrofolate + L-Glutamate <=> ADP + Orthophosphate + THF-L-glutamate (R00942, EC 6.3.2.17). Catalysed by folylpolyglutamate synthase: FPGS.
Folate => Tetrahydrofolate. Tetrahydrofolate + 2 NADP+ <=> Folate + 2 NADPH + 2 H+ (R00940, EC 1.5.1.3). Catalysed by dihydrofolate reductase: 103663014, DHFR.
Dihydrofolate <=> Folate. Dihydrofolate + NADP+ <=> Folate + NADPH + H+ (R02236, EC 1.5.1.3). Catalysed by dihydrofolate reductase: 103663014, DHFR.
6-Pyruvoyltetrahydropterin => 6-Lactoyl-5,6,7,8-tetrahydropterin. 6-Lactoyl-5,6,7,8-tetrahydropterin + NADP+ <=> 6-Pyruvoyltetrahydropterin + NADPH + H+ (R04285, EC 1.1.1.184, 1.1.1.21). Catalysed by aldehyde reductase: AKR1B1 (103678252); carbonyl reductase 1: 103673139, 103673143, 103673144, 103673226, 103673228.
6-Lactoyl-5,6,7,8-tetrahydropterin => Tetrahydrobiopterin. Tetrahydrobiopterin + NADP+ <=> 6-Lactoyl-5,6,7,8-tetrahydropterin + NADPH + H+ (R01813, EC 1.1.1.153). Catalysed by sepiapterin reductase: SPR.
Tetrahydrobiopterin => 4a-Hydroxytetrahydrobiopterin. L-Phenylalanine + Tetrahydrobiopterin + Oxygen <=> L-Tyrosine + 4a-Hydroxytetrahydrobiopterin (R07211, EC 1.14.16.1). Catalysed by phenylalanine-4-hydroxylase: PAH (103676494).
4a-Hydroxytetrahydrobiopterin => Dihydrobiopterin. 4a-Hydroxytetrahydrobiopterin <=> Dihydrobiopterin + H2O (R04734, EC 4.2.1.96). Catalysed by 4a-hydroxytetrahydrobiopterin dehydratase: PCBD2 (103663958), PCBD1 (103667798).
Dihydrobiopterin <=> Tetrahydrobiopterin. Dihydrobiopterin + NADH + H+ <=> Tetrahydrobiopterin + NAD+ (R01793, EC 1.5.1.34). Catalysed by dihydropteridine reductase: QDPR (103658324).
Tetrahydrobiopterin => 4a-Hydroxytetrahydrobiopterin. L-Tyrosine + Tetrahydrobiopterin + Oxygen <=> 3,4-Dihydroxy-L-phenylalanine + 4a-Hydroxytetrahydrobiopterin (R07212, EC 1.14.16.2). Catalysed by tyrosine 3-monooxygenase: TH (103671121).
Tetrahydrobiopterin => 4a-Hydroxytetrahydrobiopterin. L-Tryptophan + Tetrahydrobiopterin + Oxygen <=> 5-Hydroxy-L-tryptophan + 4a-Hydroxytetrahydrobiopterin (R07213, EC 1.14.16.4). Catalysed by tryptophan 5-monooxygenase: TPH2 (103656892), TPH1 (103679407).
Dihydrobiopterin <=> Tetrahydrobiopterin. Dihydrobiopterin + NADPH + H+ <=> Tetrahydrobiopterin + NADP+ (R01794, EC 1.5.1.34). Catalysed by dihydropteridine reductase: QDPR.
7,8-Dihydrobiopterin => Tetrahydrobiopterin. Tetrahydrobiopterin + NADP+ <=> 7,8-Dihydrobiopterin + NADPH + H+ (R11765, EC 1.5.1.3). Catalysed by dihydrofolate reductase: 103663014, DHFR.
Sepiapterin => 7,8-Dihydrobiopterin. 7,8-Dihydrobiopterin + NADP+ <=> Sepiapterin + NADPH + H+ (R02975, EC 1.1.1.153, 1.1.1.184). Catalysed by sepiapterin reductase: SPR; carbonyl reductase 1: 103673139, 103673143, 103673144, 103673226, 103673228.
6-Pyruvoyltetrahydropterin => 6-(1'-Hydroxy-2'-oxopropyl)-tetrahydropterin. 6-(1'-Hydroxy-2'-oxopropyl)-tetrahydropterin + NADP+ <=> 6-Pyruvoyltetrahydropterin + NADPH + H+ (R11763, EC 1.1.1.153, 1.1.1.213). Catalysed by sepiapterin reductase: SPR; aldo-keto reductase family 1 member C3: 103676234.
6-(1'-Hydroxy-2'-oxopropyl)-tetrahydropterin => Tetrahydrobiopterin. Tetrahydrobiopterin + NADP+ <=> 6-(1'-Hydroxy-2'-oxopropyl)-tetrahydropterin + NADPH + H+ (R11764, EC 1.1.1.21). Catalysed by aldehyde reductase: AKR1B1.
Molybdoenzyme molybdenum cofactor => Thio-molybdenum cofactor. Molybdoenzyme molybdenum cofactor + L-Cysteine + Reduced acceptor + H+ <=> Thio-molybdenum cofactor + L-Alanine + H2O + Acceptor (R11583, EC 2.8.1.9). Catalysed by molybdenum cofactor sulfurtransferase: MOCOS (103665067).
THF-polyglutamate <=> THF-polyglutamate. ATP + THF-polyglutamate(n) + L-Glutamate <=> ADP + Orthophosphate + THF-polyglutamate(n+1) (R04241, EC 6.3.2.17). Catalysed by folylpolyglutamate synthase: FPGS.
THF-polyglutamate => Tetrahydrofolate. THF-polyglutamate + (n-1) H2O <=> Tetrahydrofolate + (n-1) L-Glutamate (R04242, EC 3.4.19.9). Catalysed by gamma-glutamyl hydrolase: GGH (103677471).

Compounds on the reference map, across all species:
GTP; Tetrahydrofolate; 5-Phospho-alpha-D-ribose 1-diphosphate; 4-Hydroxybenzoate; Chorismate; Glycolaldehyde; Dihydrobiopterin; Tetrahydrobiopterin; Dihydrofolate; Folate; 4-Aminobenzoate; Sepiapterin; Dihydropteroate; 5,6,7,8-Tetrahydromethanopterin; 6-(Hydroxymethyl)-7,8-dihydropterin; 2,5-Diamino-6-(5-phospho-D-ribosylamino)pyrimidin-4(3H)-one; Pyrimidodiazepine; 7,8-Dihydrobiopterin; THF-polyglutamate; 6-Pyruvoyltetrahydropterin; 6-Lactoyl-5,6,7,8-tetrahydropterin; 6-Hydroxymethyl-7,8-dihydropterin diphosphate; 7,8-Dihydroneopterin; 7,8-Dihydroneopterin 3'-triphosphate; Formamidopyrimidine nucleoside triphosphate; 2,5-Diaminopyrimidine nucleoside triphosphate; Molybdopterin; Dihydroneopterin phosphate; Neopterin; 7,8-Dihydromethanopterin; 2,5-Diamino-6-(5'-triphosphoryl-3',4'-trihydroxy-2'-oxopentyl)-amino-4-oxopyrimidine; Biopterin; THF-L-glutamate; 4-Amino-4-deoxychorismate; 4a-Hydroxytetrahydrobiopterin; 7-Cyano-7-carbaguanine; 7-Aminomethyl-7-carbaguanine; Molybdoenzyme molybdenum cofactor; Precursor Z; Tetrahydrosarcinapterin; Adenylated molybdopterin; Guanylyl molybdenum cofactor; 6-Carboxy-5,6,7,8-tetrahydropterin; 7-Carboxy-7-carbaguanine; L-threo-Tetrahydrobiopterin; 4-(beta-D-Ribofuranosyl)aniline 5'-phosphate; N-[(7,8-Dihydropterin-6-yl)methyl]-4-(beta-D-ribofuranosyl)aniline 5'-phosphate; 7,8-Dihydroneopterin 2'-phosphate; 7,8-Dihydroneopterin 2',3'-cyclic phosphate; 5,6,7,8-Tetrahydromonapterin; 7,8-Dihydromonapterin; 7,8-Dihydroxanthopterin; 7,8-Dihydromonapterin 3'-triphosphate; 4-(beta-D-Ribofuranosyl)phenol 5'-phosphate; (8S)-3',8-Cyclo-7,8-dihydroguanosine 5'-triphosphate; Cytidylyl molybdenum cofactor; Thio-molybdenum cofactor; 6-(1'-Hydroxy-2'-oxopropyl)-tetrahydropterin

Modules complete in this genome:
Tetrahydrobiopterin biosynthesis, GTP => BH4 (M00842)
Molybdenum cofactor biosynthesis, GTP => molybdenum cofactor (M00880)

Related pathways:
Purine metabolism; Phenylalanine, tyrosine and tryptophan biosynthesis; One carbon pool by folate
